Organism: Enterococcus columbae DSM 7374 = ATCC 51263. Proteins placed by automatic annotation (unreviewed entries).

Member: UTP--glucose-1-phosphate uridylyltransferase (EC 2.7.7.9). Genes: I568_01904 (S0KK51), I568_00793 (S1NTV1)
  alpha-D-glucose 1-phosphate + UTP + H(+) = UDP-alpha-D-glucose + diphosphate [RHEA:19889]

Pathway: nucleotide-sugar metabolism (carbohydrate metabolism) in Enterococcus columbae DSM 7374 = ATCC 51263.
